Organism: Allium sativum
Source: MapMan bin assignment (PLAZA 5.0)

SNF1-related SnRK1 complex (12):
Asa5G03708 Asa4G04507 Asa4G05069 Asa8G03386 Asa4G01240 Asa8G04267 Asa1G00756 Asa8G03788 Asa5G00125 Asa3G01579 Asa7G07397 Asa7G06542

SNF1-related (13):
Asa2G01694, Asa2G02236, Asa2G02621, Asa2G02622, Asa4G00632, Asa4G04856, Asa5G00500, Asa7G00630, Asa7G00633, Asa7G00634, Asa7G02790, Asa7G05049, Asa8G05856

SNF1-related (26):
Asa8G00383, Asa4G05818, Asa5G04117, Asa8G04852, Asa2G07107, Asa3G04746, Asa6G06233, Asa1G00290, Asa3G04199, Asa3G02576, Asa7G03041, Asa8G00377, Asa0G03127, Asa4G00781, Asa7G03029, Asa3G01577, Asa3G04748, Asa2G01532, Asa3G04744, Asa6G01761, Asa1G01436, Asa2G07156, Asa3G02577, Asa6G04703, Asa0G01202,
Asa2G07154

Subgroup 4 (34):
Asa0G01944 Asa1G00063 Asa1G00452 Asa1G01569 Asa1G04687 Asa2G00507 Asa2G06390 Asa2G06391 Asa3G00200 Asa3G02641 Asa3G04075 Asa3G04227 Asa3G05023 Asa4G01097 Asa4G01634 Asa4G02052 Asa4G04163 Asa5G01135 Asa5G05539 Asa6G00061 Asa6G01064 Asa6G01661 Asa6G02581 Asa6G03150 Asa6G03162
Asa6G03377 Asa6G03378 Asa6G06013 Asa7G02020 Asa7G02420 Asa7G06491 Asa7G07312 Asa8G01465 Asa8G05015

Subgroup 5 (5):
Asa2G03558, Asa3G04440, Asa6G02901, Asa7G02296, Asa7G06149

Subgroup 6 (4):
Asa1G04711, Asa2G05504, Asa2G05546, Asa3G04653

PEP carboxylase (4):
Asa2G03228, Asa2G03230, Asa2G03231, Asa5G05621

Subgroup 8 (1):
Asa7G02110

MapMan bin: Protein modification > phosphorylation > CAMK protein kinase superfamily
Identifier: 18.4.5
Parent bin: Protein modification > phosphorylation
Child terms with annotated genes: Protein modification > phosphorylation > CAMK protein kinase superfamily > SNF1-related SnRK1 kinase complex (12); Protein modification > phosphorylation > CAMK protein kinase superfamily > SNF1-related protein kinase (SnRK2) (13); Protein modification > phosphorylation > CAMK protein kinase superfamily > SNF1-related protein kinase (SnRK3) (26); Protein modification > phosphorylation > CAMK protein kinase superfamily > protein kinase (CDPK) (34); Protein modification > phosphorylation > CAMK protein kinase superfamily > protein kinase (CRK) (5); Protein modification > phosphorylation > CAMK protein kinase superfamily > protein kinase (PEPRK) (4); Protein modification > phosphorylation > CAMK protein kinase superfamily > PEP carboxylase kinase (PPCK) (4); Protein modification > phosphorylation > CAMK protein kinase superfamily > protein kinase (GRIK) (1)
